Riboflavin biosynthesis in Rhynchosporium agropyri

Class: Cofactor biosynthesis. Proteins placed by automatic annotation (unreviewed entries).

Sub-pathway: 2-hydroxy-3-oxobutyl phosphate from D-ribulose 5-phosphate
Step 1 of 1: 3,4-dihydroxy-2-butanone-4-phosphate synthase (EC 4.1.99.12). Genes: RAG0_12122 (A0A1E1L7A0)
  D-ribulose 5-phosphate = (2S)-2-hydroxy-3-oxobutyl phosphate + formate + H(+) [RHEA:18457]

Sub-pathway: riboflavin from 2-hydroxy-3-oxobutyl phosphate and 5-amino-6-(D-ribitylamino)uracil
Step 1 of 2: 6,7-dimethyl-8-ribityllumazine synthase (EC 2.5.1.78). Genes: RAG0_04423 (A0A1E1K8T9)
  (2S)-2-hydroxy-3-oxobutyl phosphate + 5-amino-6-(D-ribitylamino)uracil = 6,7-dimethyl-8-(1-D-ribityl)lumazine + phosphate + 2 H2O + H(+) [RHEA:26152]
